Organism: Allium sativum
Source: MapMan bin assignment (PLAZA 5.0)

Genes assigned to this bin (1):
- Asa8G01579

MapMan bin: Protein translocation > chloroplast > outer envelope TOC translocation system > regulatory factor (Toc12)
Identifier: 23.1.2.5
Parent bin: Protein translocation > chloroplast > outer envelope TOC translocation system
